Solute transport > carrier-mediated transport > ZIP family > metal cation transporter (IAR)
Olea europaea, MapMan bin assignment (PLAZA 5.0)

Identifier: 24.2.11.3
Parent bin: Solute transport > carrier-mediated transport > ZIP family

Genes assigned to this bin (2):
- Oeu062663.1
- Oeu062661.1
